Fatty Acid Degradation in Tumebacillus flagellatus GST4
Subsystem of EMBL GEMs Tumebacillus flagellatus GST4, a genome-scale metabolic model of Tumebacillus flagellatus GST4. It holds 3 reactions and 8 genes.
The model file names no subsystems; reactions are grouped by the subsystem or pathway that their identifiers have in BiGG, VMH, KEGG or MetaCyc, so a group may be only a fragment of its pathway.

1. Acyl-CoA dehydrogenase (butanoyl-CoA) (ACOAD1), EC 1.3.99.2
   Crotonoyl-CoA + H+ + NADH -> Butanoyl-CoA + NAD+  (cytosol)
   Genes: WP_038086242.1 or WP_038087069.1 or WP_038087638.1 or WP_038087642.1

2. Acyl-CoA dehydrogenase (hexanoyl-CoA) (ACOAD2), EC 1.3.1.44
   H+ + Trans-Hex-2-enoyl-CoA + NADH -> Hexanoyl-CoA (n-C6:0CoA) + NAD+  (cytosol)
   Genes: WP_038087638.1 or WP_038087642.1

3. Fatty acid  CoA ligase  tetradecanoate (FACOAL140)
   ATP + CoA + Tetradecanoate (n-C14:0) -> AMP + Diphosphate + Tetradecanoyl-CoA (n-C14:0CoA)  (cytosol)
   Genes: WP_038083279.1 or WP_081857047.1 or WP_081857196.1 or WP_081857205.1

Genes: WP_038086242.1, WP_038087069.1, WP_038087638.1, WP_038087642.1, WP_038083279.1, WP_081857047.1, WP_081857196.1, WP_081857205.1